AGORA2 Oceanobacillus jeddahense S5: Arginine and proline metabolism
Organism: Oceanobacillus jeddahense S5
26 reactions and 30 genes.
Reactions are grouped by the subsystem they have in other AGORA2 strains.

- trans-4-hydroxy-L-proline <-> cis-4-Hydroxy-D-proline in the cytoplasm. trans-4-Hydroxy-L-proline 2-epimerase (EC 5.1.1.8), encoded by BN986_RS08570.
- cis-4-Hydroxy-D-proline + O2 -> 1-Pyrroline-4-hydroxy-2-carboxylate + Hydrogen peroxide + H+ in the cytoplasm. cis-4-Hydroxy-D-proline:oxygen oxidoreductase (deaminating) (EC 1.4.3.3), encoded by BN986_RS08565.
- 1-Pyrroline-4-hydroxy-2-carboxylate + H2O + H+ <-> 2,5-Dioxopentanoate + Ammonium in the cytoplasm. 1-Pyrroline-4-hydroxy-2-carboxylate aminohydrolase (decyclizing) (EC 3.5.4.22), encoded by BN986_RS08585 or BN986_RS08605.
- 5-Deoxyadenosine + H2O -> 5-deoxyribose + Adenine in the cytoplasm. 5-deoxyadenosine nuclosidase, no gene assigned.
- trans-Aconitate + S-Adenosyl-L-methionine -> E-3-carboxy-2-pentenedioate 6-methyl ester + S-Adenosyl-L-homocysteine in the cytoplasm. Trans-aconitate methyltransferase (EC 2.1.1.144), encoded by BN986_RS08645.
- N(2)-acetyl-L-ornithine + 2-Oxoglutarate <-> 2-acetamido-5-oxopentanoate + L-glutamate in the cytoplasm. acetylornithine transaminase (EC 2.6.1.11), encoded by BN986_RS16530.
- ATP + L-glutamate -> ADP + L-Glutamate 5-phosphate in the cytoplasm. glutamate 5-kinase (EC 2.7.2.11), encoded by BN986_RS16700.
- L-Glutamate 5-phosphate + H+ + NADPH <-> L-Glutamate 5-semialdehyde + NADP+ + phosphate in the cytoplasm. Glutamate-5-semialdehyde dehydrogenase, reversible (EC 1.2.1.41), encoded by BN986_RS16695.
- N(2)-acetyl-L-ornithine + L-glutamate <-> N-acetyl-L-glutamate(2-) + Ornithine in the cytoplasm. ornithine transacetylase (EC 2.3.1.35), encoded by BN986_RS16540.
- N-acetyl-L-glutamate(2-) + ATP -> N-acetyl-L-gamma-glutamyl phosphate(3-) + ADP in the cytoplasm. acetylglutamate kinase (EC 2.7.2.8), encoded by BN986_RS16535.
- Ornithine -> Ammonium + L-proline in the cytoplasm. ornithine cyclodeaminase (EC 4.3.1.12), encoded by BN986_RS01465 or BN986_RS22595.
- NADP+ + L-proline <-> 1-Pyrroline-5-carboxylate + 2 H+ + NADPH in the cytoplasm. L-ProlineNADP+ 5-oxidoreductase (EC 1.5.1.2), encoded by BN986_RS00435.
- NAD+ + L-proline -> 1-Pyrroline-5-carboxylate + 2 H+ + NADH in the cytoplasm. L-ProlineNAD+ 5-Oxidoreductase (EC 1.5.1.2, 1.5.99.8), encoded by BN986_RS00435.
- FAD + L-proline -> 1-Pyrroline-5-carboxylate + FADH2 + H+ in the cytoplasm. Proline Dehydrogenase (EC 1.5.-.-, 1.5.99.8), encoded by BN986_RS15910.
- 2-Oxoglutarate + Ornithine -> L-Glutamate 5-semialdehyde + L-glutamate in the cytoplasm. ornithine transaminase (EC 2.6.1.13), encoded by BN986_RS25565.
- Allophanate + H2O + 3 H+ -> 2 CO2 + 2 Ammonium in the cytoplasm. allophanate hydrolase (EC 3.5.1.54), encoded by (BN986_RS22620 or BN986_RS05900) and BN986_RS05910.
- 4-Guanidinobutanamide + H2O -> 4-Guanidinobutanoate + Ammonium in the cytoplasm. amidase (EC 3.5.1.4), encoded by BN986_RS02825.
- H2O + 2-Phenylacetamide -> Ammonium + phenylacetate in the cytoplasm. amidase (EC 3.5.1.4), encoded by BN986_RS02825.
- Acetamide + H2O -> Acetate + Ammonium in the cytoplasm. amidase (EC 3.5.1.4), encoded by BN986_RS02825.
- Acrylamide + H2O -> acrylate + Ammonium in the cytoplasm. amidase (EC 3.5.1.4), encoded by BN986_RS02825.
- 2-Oxoglutarate + erythro-4-hydroxy-L-glutamate(1-) -> 4-hydroxy-2-oxoglutarate(2-) + L-glutamate in the cytoplasm. L-Erythro-4-Hydroxyglutamate:2-Oxoglutarate Aminotransferase (EC 2.6.1.1), encoded by BN986_RS22410 or BN986_RS06600 or BN986_RS19110 or BN986_RS13425 or BN986_RS08095.
- 4-hydroxy-2-oxoglutarate(2-) <-> glyoxylate + Pyruvate in the cytoplasm. 2-dehydro-3-deoxy-phosphogluconate aldolase (EC 4.1.2.14), encoded by (BN986_RS05720 or BN986_RS21085 or BN986_RS04260 or BN986_RS05510) and (BN986_RS05720 or BN986_RS05510 or BN986_RS04260 or BN986_RS21085).
- 5-Methylthioadenosine + H2O -> 5-Methylthio-D-ribose + Adenine in the cytoplasm. methylthioadenosine nucleosidase (EC 3.2.2.16), encoded by BN986_RS15135 and BN986_RS15135.
- L-arginine + H+ + NADPH + O2 -> H2O + NADP+ + N-(omega)-Hydroxyarginine in the cytoplasm. Nitric Oxide Synthase (Intermediate Forming) (EC 1.14.13.39), encoded by BN986_RS05645.
- NADPH + 2 N-(omega)-Hydroxyarginine + 2 O2 -> 2 L-citrulline + 2 H2O + H+ + NADP+ + 2 Nitric oxide in the cytoplasm. N-(omega)-Hydroxyarginine,NADPH:oxygen oxidoreductase (nitric-oxide-forming) (EC 1.14.13.165), encoded by BN986_RS05645.
- trans-4-hydroxy-L-proline + FAD <-> L-1-Pyrroline-3-hydroxy-5-carboxylate + FADH2 + H+ in the cytoplasm. Proline dehydrogenase (trans-4-Hydroxy-L-proline) (EC 1.5.99.8), encoded by BN986_RS15910.